Organism: Trifolium pratense
Source: MapMan bin assignment (PLAZA 5.0)

Genes assigned to this bin (3):
- TPR.G1585
- TPR.G1238
- TPR.G25607

MapMan bin: Phytohormone action > gibberellin > perception and signal transduction > substrate adaptor of SCF ubiquitin ligase (SLY)
Identifier: 11.6.2.3
Parent bin: Phytohormone action > gibberellin > perception and signal transduction
